One subsystem of EMBL GEMs Nocardia miyunensis NBRC 108239, a genome-scale metabolic model of Nocardia miyunensis NBRC 108239: 4 reactions and 4 genes.
The model file names no subsystems; reactions are grouped by the subsystem or pathway that their identifiers have in BiGG, VMH, KEGG or MetaCyc, so a group may be only a fragment of its pathway.

1. FMNH2 dependent monooxygenase
   Reduced FMN + O2 + Taurine => Aminoacetaldehyde + FMN + H+ + H2O + Sulfite  (cytosol)
   Genes: WP_067664031.1

2. Aminoacetaldehyde oxidation
   Aminoacetaldehyde + H2O + NAD+ => Glycine + 2 H+ + NADH  (cytosol)
   Genes: WP_067669257.1

3. MSHAMID
   H2O + Bimane conjugated mycothiol (mtb) => 1D-myo-inositol 2-deoxy-D-glucopyranoside + Acetyl-cystine-bimane  (cytosol)
   Genes: WP_067681944.1

4. Mycothiol synthase
   Acetyl-CoA + Cys-1D-myo-inositol 2-deoxy-D-glucopyranoside => CoA + Mycothiol (reduced)  (cytosol)
   Genes: WP_067670107.1

Genes: WP_067669257.1, WP_067664031.1, WP_067681944.1, WP_067670107.1

Subsystem: Sulfur metabolism